Exchange and demand reactions in Legionella fairfieldensis ATCC 49588
Subsystem of EMBL GEMs Legionella fairfieldensis ATCC 49588, a genome-scale metabolic model of Legionella fairfieldensis ATCC 49588. It holds 125 reactions.

Boundary reactions, extracellular space, both ways: H2O; H+; 2-Oxobutanoate; L-Leucine; 3-Oxoadipate; 4-Hydroxybenzoate; L-Alanine; Chloride; 6-Phospho-D-gluconate; 4-Aminobutanoate; Acetoacetate; Acetaldehyde; Acetate; Choline; Phosphate; R Acetoin; Ammonium; Adenine; Aminoimidazole-riboside; 2-Oxoglutarate; L-Asparagine; D-Alanine; L-Glutamine; Glycine; L-Serine; L-Threonine; L-Arginine; D Arabinose; Fe3+; L-Lysine; Ornithine; L-Aspartate; Arsenite; Arsenate; Potassium; L-Proline; Beta-Alanine; Methanol; Butyrate (n-C4:0); Benzoate; Calcium; Citrate; Magnesium; Mn2+; Co2+; Zinc; Formate; CO2; Cu2+; O2; L-Glutamate; Diacetyl; Decanoate (n-C10:0); Dodecanoate (n-C12:0); D-Serine; D-Galacturonate; Hexadecanoate (n-C16:0); Hexadecenoate (n-C16:1); Octadecanoate (n-C18:0); Octadecenoate (n-C18:1); Tetradecanoate (n-C14:0); Ethanolamine; Ethanol; H2; D-Fructose 6-phosphate; Formaldehyde; Fe2+; Sn-Glycero-3-phosphocholine; Sn-Glycero-3-phosphoethanolamine; Sn-Glycero-3-phospho-1-inositol; Glycerophosphoserine; D-Galactose; D-Galactarate; Reduced glutathione; D-Glucarate; D-Glucuronate; Glycerol 3-phosphate; D-Glyceraldehyde; Glycerol 2-phosphate; Glycerol; Oxidized glutathione; Hydrogen peroxide; Guanine; Hydrogen sulfide; L-Histidine; 3-(3-hydroxy-phenyl)propionate; Hypoxanthine; Hexanoate (n-C6:0); Isobutyrate; L-Isoleucine; Myo-Inositol; KDO(2)-lipid IV(A); KDO(2)-lipid (A); L-Lactate; D-Mannose 6-phosphate; L-Methionine; Nicotinate; Nitrite; UMP; Nitrate; Undecaprenyl diphosphate galactose-rhamnose-mannose-abequose-acetyl; Octanoate (n-C8:0); Propionate (n-C3:0); L-Prolinylglycine; O-Phospho-L-serine; Putrescine; Pyruvate; Sulfate; L-Tyrosine; L-Valine; Spermidine; D-Ribose; Sulfite; Sulfur; Thiamin; Thymine; Toluene; Thiosulfate; Tetradecenoate (n-C14:1); Xanthine.
Boundary reactions, cytosol, leaves the system: 2-Octaprenyl-6-hydroxyphenol; 4-Hydroxy-benzyl alcohol; 5'-deoxyribose; Heme O; Lipoate (protein bound).